Organism: [Clostridium] polysaccharolyticum. Proteins placed by automatic annotation (unreviewed entries).

Other members. Genes: SAMN04487772_10547 (A0A1I0AA63), SAMN04487772_108127 (A0A1I0BYV4)

Pathway: Fe-Mo cofactor biosynthesis (cofactor biosynthesis) in [Clostridium] polysaccharolyticum.
